Organism: Pelagicoccus albus. Proteins placed by automatic annotation (unreviewed entries).

Other members. Genes: H5P27_14920 (A0A7X1EB26)

Pathway: L-arabinan degradation (glycan metabolism) in Pelagicoccus albus.
